L-alanine degradation via dehydrogenase pathway in Paenibacillus swuensis

Class: Amino-acid degradation. Proteins placed by automatic annotation (unreviewed entries).

Sub-pathway: NH(3) and pyruvate from L-alanine
Step 1 of 1: alanine dehydrogenase (EC 1.4.1.1). Genes: SY83_11720 (A0A172TIE1)
  L-alanine + NAD(+) + H2O = pyruvate + NH4(+) + NADH + H(+) [RHEA:18405]
